Glycerophospholipid metabolism - Enterococcus durans
KEGG pathway edu00564
Organism: Enterococcus durans (Prokaryotes > Bacteria > Bacilli > Enterococcus)
Genes are placed on KEGG's reference pathway by orthology. The organism may not use every step.
Class: Metabolism > Lipid metabolism

[Reactions]
  Phosphatidate => CDP-diacylglycerol. CTP + Phosphatidate <=> Diphosphate + CDP-diacylglycerol (R01799, EC 2.7.7.41). Catalysed by phosphatidate cytidylyltransferase: LIU_09785.
  1,2-Diacyl-sn-glycerol => Phosphatidate. ATP + 1,2-Diacyl-sn-glycerol <=> ADP + Phosphatidate (R02240, EC 2.7.1.107). Catalysed by diacylglycerol kinase (ATP): LIU_09370.
  sn-Glycero-3-phosphocholine => sn-Glycerol 3-phosphate + Choline. sn-Glycero-3-phosphocholine + H2O <=> Choline + sn-Glycerol 3-phosphate (R01030, EC 3.1.4.46). Catalysed by glycerophosphoryl diester phosphodiesterase: LIU_10030, LIU_11815.
  sn-Glycerol 3-phosphate <=> Glycerone phosphate. sn-Glycerol 3-phosphate + NAD+ <=> Glycerone phosphate + NADH + H+ (R00842, EC 1.1.1.94). Catalysed by glycerol-3-phosphate dehydrogenase (NAD(P)+): LIU_10865, LIU_12200.
  1-Acyl-sn-glycerol 3-phosphate => Phosphatidate. Phosphatidate + CoA <=> 1-Acyl-sn-glycerol 3-phosphate + Acyl-CoA (R02241, EC 2.3.1.51). Catalysed by 1-acyl-sn-glycerol-3-phosphate acyltransferase: LIU_03710.
  sn-Glycerol 3-phosphate <=> Glycerone phosphate. sn-Glycerol 3-phosphate + NADP+ <=> Glycerone phosphate + NADPH + H+ (R00844, EC 1.1.1.94). Catalysed by glycerol-3-phosphate dehydrogenase (NAD(P)+): LIU_10865, LIU_12200.
  sn-Glycerol 3-phosphate <=> Glycerone phosphate. sn-Glycerol 3-phosphate + Oxygen <=> Glycerone phosphate + Hydrogen peroxide (R00846, EC 1.1.3.21). Catalysed by alpha-glycerophosphate oxidase: LIU_02855.
  sn-Glycerol 3-phosphate => 1-Acyl-sn-glycerol 3-phosphate. Acyl phosphate + sn-Glycerol 3-phosphate <=> 1-Acyl-sn-glycerol 3-phosphate + Orthophosphate (R12241, EC 2.3.1.275). Catalysed by acyl phosphate:glycerol-3-phosphate acyltransferase: LIU_06605.
  sn-Glycero-3-phosphoethanolamine => Ethanolamine + sn-Glycerol 3-phosphate. sn-Glycero-3-phosphoethanolamine + H2O <=> Ethanolamine + sn-Glycerol 3-phosphate (R01470, EC 3.1.4.46). Catalysed by glycerophosphoryl diester phosphodiesterase: LIU_10030, LIU_11815.
  CDP-diacylglycerol => Phosphatidylglycerophosphate. CDP-diacylglycerol + sn-Glycerol 3-phosphate <=> CMP + Phosphatidylglycerophosphate (R01801, EC 2.7.8.5). Catalysed by CDP-diacylglycerol---glycerol-3-phosphate 3-phosphatidyltransferase: LIU_02090.
  CDP-diacylglycerol + Phosphatidylglycerol => Cardiolipin. Phosphatidylglycerol + CDP-diacylglycerol <=> Cardiolipin + CMP (R02030, EC 2.7.8.41). Catalysed by cardiolipin synthase (CMP-forming): LIU_02875.
  Phosphatidylglycerol => Cardiolipin. 2 Phosphatidylglycerol <=> Cardiolipin + Glycerol (R07390, EC 2.7.8.-). Catalysed by cardiolipin synthase A/B: LIU_10925, LIU_06150.

[Compounds on the reference map, across all species]
Acyl-CoA; L-Serine; Acetaldehyde; sn-Glycerol 3-phosphate; Glycerone phosphate; Choline; Phosphatidylcholine; Ethanolamine; CDP-diacylglycerol; CDP-choline; Phosphatidylglycerol; Ethanolamine phosphate; Phosphatidylethanolamine; Phosphatidate; CDP-glycerol; CDP-ethanolamine; Choline phosphate; sn-Glycerol 1-phosphate; 1,2-Diacyl-sn-glycerol; sn-Glycero-3-phosphocholine; 1-Acyl-sn-glycerol 3-phosphate; 1-Phosphatidyl-D-myo-inositol; N-Methylethanolamine phosphate; sn-Glycero-3-phosphoethanolamine; Phosphatidyl-N-methylethanolamine; Acetylcholine; Phosphatidylserine; Acylglycerone phosphate; 1-Acylglycerophosphoinositol; L-Serine-phosphoethanolamine; Phosphatidylglycerophosphate; 2-Acyl-sn-glycerol 3-phosphate; 1-Acyl-sn-glycero-3-phosphocholine; 2-Acyl-sn-glycero-3-phosphocholine; Phosphatidyl-N-dimethylethanolamine; 1-Acyl-sn-glycero-3-phosphoethanolamine; 3-(O-Geranylgeranyl)-sn-glycerol 1-phosphate; 2,3-Bis-(O-geranylgeranyl)-sn-glycerol 1-phosphate; 2-Acyl-sn-glycero-3-phosphoethanolamine; 2-Acyl-sn-glycero-3-phosphoserine; Aminoacyl-phosphatidylglycerol; Cardiolipin; Triethanolamine; Diethanolamine; Phosphodimethylethanolamine; CDP-2,3-bis-(O-geranylgeranyl)-sn-glycerol; 1-Acyl-sn-glycero-3-phosphoserine; 1-Acyl-sn-glycero-3-phosphoglycerol; Monolysocardiolipin; Diacylglycerylhomoserine; Diacylglyceryl-N,N,N-trimethylhomoserine; 2,3-Bis-(O-geranylgeranyl)-sn-glycero-1-phospho-L-serine; 2,3-Bis-(O-phytanyl)-sn-glycerol 1-phosphate; Heptaprenylglyceryl phosphate; Heptaprenylglycerol; Diacetylheptaprenylglycerol

[Related pathways]
  Glycolysis / Gluconeogenesis; Glycine, serine and threonine metabolism; Glycerolipid metabolism; Inositol phosphate metabolism; Pyruvate metabolism
